Lipoate biosynthesis in Catenulispora acidiphila DSM 44928

Genome GCF_000024025.1 (Actinomycetota); 2 of 3 orthologous groups present.

- LipA, Lipoate synthase (COG0320; EC 2.8.1.8): CACI_RS36595 (WP_015795960.1, 323 aa)
  [[Fe-S] cluster scaffold protein carrying a second [4Fe-4S](2+) cluster] + N(6)-octanoyl-L-lysyl-[protein] + 2 oxidized [2Fe-2S]-[ferredoxin] + 2 S-adenosyl-L-methionine + 4 H(+) = [[Fe-S] cluster scaffold protein] + N(6)-[(R)-dihydrolipoyl]-L-lysyl-[protein] + 4 Fe(3+) + 2 hydrogen sulfide + 2 5'-deoxyadenosine + 2 L-methionine + 2 reduced [2Fe-2S]-[ferredoxin]
- LipB, Lipoate-protein ligase B (COG0321; EC 2.3.1.181): CACI_RS36590 (WP_015795958.1, 268 aa)
  octanoyl-[ACP] + L-lysyl-[protein] = N(6)-octanoyl-L-lysyl-[protein] + holo-[ACP] + H(+)
Not found in this genome: LplA (COG0095)
